benzoate biosynthesis I (CoA-dependent, β-oxidative)

Organism: Zea mays Ky21
Source: MaizeGDB_E2P2_Ky21 E2P2 pathway table (computationally predicted pathway/genome database)

Reactions in order:
1. benzyl alcohol + benzoyl-CoA => benzyl benzoate + coenzyme A (EC 2.3.1.196; RXN-6724)
   enzyme: benzyl alcohol O-benzoyltransferase, encoded by Zm00031ab026250, Zm00031ab026810, Zm00031ab045980, Zm00031ab091870, Zm00031ab116950, Zm00031ab173300, Zm00031ab182840, Zm00031ab236910, Zm00031ab287890, Zm00031ab394160, Zm00031ab402330, Zm00031ab402360

Genes (12): Zm00031ab026250, Zm00031ab026810, Zm00031ab045980, Zm00031ab091870, Zm00031ab116950, Zm00031ab173300, Zm00031ab182840, Zm00031ab236910, Zm00031ab287890, Zm00031ab394160, Zm00031ab402330, Zm00031ab402360

Identifier: PWY-6443
Synonyms: benzoic acid biosynthesis
Pathway class: Benzoate Biosynthesis
Linked pathways: L-phenylalanine -> L-phenylalanine biosynthesis II

Summary (from the reference record of this pathway):
General Background Benzoic acid, derived from phenylalanine, is a precuror to several important benzenoid compounds, including floral scent constituents, such as phenylethylbenzoate, benzylbenzoate methylbenzoate [PMID 15286288, 12884048, 12226525, 12361714]; the defense signaling compounds salicylic acid (SA) and its derivatives [PMID 19400653, 19820324], and a number of pharmacologically active compounds, such as taxol [PMID 11095755] (rev in [PMID 16600669]). An important step in the creation of benzoic acid is the cleavage of two carbon atoms from the 3-carbon side-chain present on trans-cinnamic acid. At least three different chain-shortening routes have been proposed in plants [PMID 15286288] and there is evidence that a subset of the different pathways may operate in individual species, and may differentially contribute to benzoic acid biosynthesis within each species. For example, Petunia x hybrida has at least two pathways present (this pathway and benzoate biosynthesis II (CoA-independent, non-β-oxidative)), whereas cucumber (Cucumis sativus) and Nicotiana attenuata seem to lack the benzoate biosynthesis II (CoA-independent, non-β-oxidative) variant [PMID 11219576] and Hypericum androsaemum relies on a third pathway (benzoate biosynthesis III (CoA-dependent, non-β-oxidative)) that incorporates elements of the other two variants. A greater understanding of the metabolic pathways involved in benzoic acid biosynthesis may contribute to genetic engineering efforts aimed at altering floral scents, modifying SA-based defense responses, and increasing the production of pharmaceutically important compounds [PMID 17234289, 17511599]. Although benzoate biosynthesis has been primarily studied in plants, there is evidence that Streptomyces maritimus bacteria make benzoyl-CoA using the early steps in the benzoate biosynthesis I (CoA-dependent, β-oxidative) pathway [PMID 12502351]. About This Pathway Following the initial activation of trans-cinnamic acid with CoA, the next three steps of this pathway are expected to share similarities with the β-oxidation process involved in fatty acid metabolism. These reactions, from (E)-cinnamoyl-CoA to benzoyl-CoA will likely require the sequential activities of an enoyl-CoA hydratase, a dehydrogenase, and a thiolase [PMID 15286288]. Benzoyl-CoA can then be used to produce benzoate through at least two different routes. In petunia, the BPBT enzyme that catalyzes the formation of the volatile intermediate benzylbenzoate has been characterized [PMID 17194766, 15286288]. Benzylbenzoate can be used to produce benzoate through the activity of an esterase. Alternatively, a thioesterase may perform the conversion from benzoyl-CoA to benzoate in one step. Although many of the enzymes that are predicted to participate in this pathway have not yet been cloned or characterized in plants, radiotracer studies provide strong evidence for some of the early [PMID 11219576] and later steps in the pathway [PMID 11219576, 19659733]. The identification of two enzymes from petunia that work late in the pathway provide additional support [PMID 15286288, 19659733]. Given the importance of the many compounds that can be derived from benzoic acid, it is not surprising that the biosynthesis of benzoate is regulated [PMID 11219576], for example, by changes in the level of transcript expression for the BPBT and KAT1 enzymes [PMID 15286288, 19659733].
